Staphyloxanthin biosynthesis in Aureibaculum marinum

Class: Carotenoid biosynthesis. Proteins placed by automatic annotation (unreviewed entries).

Other members. Genes: EGM88_13955 (A0A3N4NLT6)
